Organism: Methyloligella halotolerans. Proteins placed by automatic annotation (unreviewed entries).

Other members. Genes: A7A08_03024 (A0A1E2RVC5)

Pathway: nitrate reduction (assimilation) (nitrogen metabolism) in Methyloligella halotolerans.
